A KEGG organism pathway
Organism: Pukyongiella litopenaei (Prokaryotes > Bacteria > Alphaproteobacteria > Pukyongiella)
Projected from a reference pathway through KEGG orthologs, so not all of it need apply to this organism.

Reaction sequence 1:
1) Acetyl-CoA <=> Acetyl phosphate. Acetyl-CoA + Orthophosphate <=> CoA + Acetyl phosphate (R00230, EC 2.3.1.8). Catalysed by phosphate acetyltransferase: C6Y53_15145, pta (C6Y53_15965).
2) Acetyl phosphate <=> Acetate. ATP + Acetate <=> ADP + Acetyl phosphate (R00315, EC 2.7.2.1). Catalysed by acetate kinase: C6Y53_10730.

Further reactions:
  Sulfoacetaldehyde => Acetyl phosphate + Sulfite. Sulfoacetaldehyde + Orthophosphate <=> Acetyl phosphate + Sulfite (R05651, EC 2.3.3.15). Catalysed by sulfoacetaldehyde acetyltransferase: xsc (C6Y53_15955).
  Taurine => Sulfoacetaldehyde. Taurine + H2O + 2 Ferricytochrome c <=> Sulfoacetaldehyde + Ammonia + 2 Ferrocytochrome c + 2 H+ (R01685, EC 1.4.2.-). Catalysed by taurine dehydrogenase small subunit: C6Y53_15945; taurine dehydrogenase large subunit: C6Y53_15950.
  Taurine => 5-L-Glutamyl-taurine. (5-L-Glutamyl)-peptide + Taurine <=> Peptide + 5-L-Glutamyl-taurine (R01687, EC 2.3.2.2). Catalysed by gamma-glutamyltranspeptidase / glutathione hydrolase: C6Y53_07100, C6Y53_08700, ggt (C6Y53_11515), ggt (C6Y53_15715).
  Taurine + Pyruvate <=> Sulfoacetaldehyde + L-Alanine (R05652, EC 2.6.1.77). Catalysed by taurine-pyruvate aminotransferase: C6Y53_15175.
  L-Alanine <=> Pyruvate. L-Alanine + NAD+ + H2O <=> Pyruvate + Ammonia + NADH + H+ (R00396, EC 1.4.1.1). Catalysed by alanine dehydrogenase: ald (C6Y53_10175).

Name of this pathway: Taurine and hypotaurine metabolism - Pukyongiella litopenaei
KEGG pathway thas00430
Class: Metabolism > Metabolism of other amino acids

Modules complete in this genome:
  Phosphate acetyltransferase-acetate kinase pathway, acetyl-CoA => acetate (M00579)
